Organism: Setaria viridis
Source: MapMan bin assignment (PLAZA 5.0)

Catalytic component NAA20 (1):
LOC117838465

Auxiliary component NAA25 (1):
- LOC117847248 (N-terminal acetyltransferase B complex auxiliary subunit NAA25)

MapMan bin: Protein modification > acetylation > NatB N-terminal acetylase complex
Identifier: 18.2.2
Parent bin: Protein modification > acetylation
Child terms with annotated genes: Protein modification > acetylation > NatB N-terminal acetylase complex > catalytic component NAA20 (1); Protein modification > acetylation > NatB N-terminal acetylase complex > auxiliary component NAA25 (1)
